Glycogen biosynthesis in Acromyrmex heyeri

Class: Glycan biosynthesis. Proteins placed by automatic annotation (unreviewed entries).

Member: glycogen(starch) synthase (EC 2.4.1.11). Genes: Glys (G6Z77_0006044, A0A836JGW2)
  [(1->4)-alpha-D-glucosyl](n) + UDP-alpha-D-glucose = [(1->4)-alpha-D-glucosyl](n+1) + UDP + H(+) [RHEA:18549]
Member: UTP--glucose-1-phosphate uridylyltransferase (EC 2.7.7.9). Genes: Ugp2 (G6Z77_0006626, A0A836G8S1)
  alpha-D-glucose 1-phosphate + UTP + H(+) = UDP-alpha-D-glucose + diphosphate [RHEA:19889]
